Carbohydrate-active enzymes of one genome, by CAZy family (JGI protein ids).
Glycoside Hydrolases (GH) in 344 proteins; GlycosylTransferases (GT) in 84 proteins; Polysaccharide Lyases (PL) in 24 proteins; Carbohydrate Esterases (CE) in 57 proteins; Auxiliary Activitys (AA) in 154 proteins; Carbohydrate-Binding Modules (CBM) in 57 proteins

GH1 (3): 3724; 12814; 1098
GH2 (4): 2996; 10135; 10766; 11584
GH3 (18): 7416; 17811; 8016; 9998; 15740; 3045; 15017; 15739; 13268; 10268; 16887; 5794; 11469; 3502; 7417; 17827; 3860; 360
GH5 (33): 14234; 13560; 9988; 7502; 11549; 4855; 684; 9264; 3419; 7080; 952; 15247; 13694; 15172; 1628; 7498; 11545; 2408; 2048; 8205; 12477; 12724; 13121; 11595; 7052; 15992; 3914; 11438; 5314; 14232; 9832; 15334; 17525
GH6 (2): 8393; 7089
GH7 (6): 13706; 13709; 13707; 13697; 13696; 17666
GH9 (1): 10866
GH10 (6): 3704; 8143; 9096; 5091; 14194; 3703
GH10+CBM1 (1): 17106
GH11 (2): 12748; 12205
GH12 (4): 17727; 8833; 12642; 14373
GH13 (4): 12955; 10320; 7098; 10342
GH13+CBM20 (1): 10325
GH13+GH133 (1): 65
GH13+GT5 (1): 15395
GH15 (2): 2508; 2509
GH15+CBM20 (1): 9910
GH16 (35): 16764; 6455; 13195; 14564; 7482; 776; 15094; 2888; 12391; 3291; 14563; 14444; 13191; 8231; 16139; 5344; 6805; 108; 16261; 2699; 5825; 7479; 6962; 11189; 14572; 14561; 1183; 6101; 4229; 10254; 15097; 1182; 3734; 14632; 13393
GH17 (4): 14121; 9088; 5836; 2854
GH18 (19): 16645; 6328; 1106; 5792; 10982; 6776; 11224; 11606; 1400; 14873; 2394; 161; 1620; 11633; 7594; 8399; 5742; 163; 11216
GH18+CBM5 (3): 495; 2026; 8237
GH18+CBM5+CBM5 (1): 428
GH20 (2): 3705; 12015
GH23 (1): 17194
GH25 (1): 15638
GH27 (3): 17258; 15619; 16308
GH27+CBMnc (1): 17417
GH28 (13): 13338; 4048; 4049; 1923; 4400; 12547; 12372; 11164; 13545; 4050; 13593; 13337; 4047
GH29 (3): 1673; 17332; 17331
GH30 (6): 8704; 4836; 901; 16317; 4809; 12163
GH31 (7): 1886; 16817; 15255; 4061; 16802; 7531; 2429
GH32 (1): 8149
GH35 (6): 10177; 5709; 3521; 16145; 6508; 11576
GH37 (3): 4796; 9551; 4899
GH38 (1): 16260
GH39 (2): 13392; 13398
GH43 (9): 2608; 3267; 10392; 4880; 4894; 5908; 14898; 14479; 14531
GH43+CBM1 (1): 12710
GH43+CBM35 (3): 2607; 8506; 11072
GH43+CBM91 (3): 14872; 15722; 6246
GH44 (2): 12780; 3865
GH45 (3): 8098; 17154; 15095
GH47 (9): 7575; 12111; 7576; 7574; 17405; 10674; 8554; 4957; 10801
GH51 (2): 5702; 16042
GH53 (1): 17211
GH55 (2): 12098; 12078
GH55+GH76 (1): 17058
GH63 (1): 7520
GH71 (5): 3873; 3879; 9645; 6893; 9820
GH72+CBM43 (1): 488
GH74 (2): 11525; 12076
GH75 (1): 6096
GH76 (2): 8066; 8804
GH78 (3): 6677; 4991; 4989
GH79 (6): 2518; 7050; 10150; 4087; 9593; 3671
GH85 (1): 4363
GH88 (3): 8148; 8135; 8136
GH92 (7): 12025; 12828; 13917; 14460; 16230; 1675; 9777
GH95 (4): 3183; 3184; 14427; 6681
GH105 (6): 14451; 3542; 10848; 3543; 14452; 3529
GH114 (1): 7154
GH115 (2): 11153; 16256
GH125 (1): 10898
GH128 (6): 3353; 6709; 3343; 14246; 10890; 12312
GH131 (1): 8048
GH131+CBM1 (1): 17473
GH135 (1): 5115
GH152 (10): 6905; 13563; 13564; 10680; 5694; 7128; 16482; 7127; 8884; 15391
GH154 (1): 3698
GH195 (4): 13044; 3335; 3583; 3348
GHnc (22): 12548; 696; 8858; 10162; 10272; 12919; 9138; 10273; 6282; 8857; 4419; 6294; 8862; 687; 9720; 7569; 4418; 7004; 12918; 6293; 691; 11467
GT1 (14): 11187; 12250; 8766; 6626; 1532; 15250; 10586; 490; 25; 6121; 14054; 7083; 15088; 3667
GT2 (12): 12294; 8544; 8247; 17268; 13844; 14546; 4695; 5577; 14906; 4689; 11937; 10761
GT3 (1): 4314
GT4 (4): 2908; 11437; 10915; 15261
GT8 (3): 261; 3745; 493
GT15 (8): 15364; 16481; 2115; 5585; 15363; 4473; 11040; 7190
GT17 (2): 9379; 9938
GT20 (3): 13233; 199; 7183
GT21 (1): 5338
GT22 (3): 16593; 5977; 8613
GT24 (1): 17824
GT31 (1): 6342
GT32 (1): 2381
GT33 (1): 5208
GT35 (1): 15448
GT39 (3): 17884; 145; 4316
GT48 (3): 15338; 9546; 13562
GT49 (1): 9953
GT50 (1): 7299
GT57 (2): 17495; 10821
GT58 (1): 15249
GT59 (1): 4169
GT66 (1): 8866
GT69 (1): 15988
GT76 (1): 11950
GT90 (4): 15994; 5756; 7808; 11733
GTnc (8): 41; 3743; 576; 2804; 14633; 8100; 12221; 12754
PL1 (9): 5920; 9329; 13189; 7312; 12093; 13186; 8336; 2918; 9331
PL1+CBM1 (1): 11000
PL3 (5): 3699; 7713; 3701; 12386; 6750
PL4 (1): 14728
PL8 (1): 2708
PL14 (3): 8762; 16843; 13994
PL26 (1): 8492
PL35 (2): 12026; 5340
PL42 (1): 6859
CE1 (2): 10084; 6115
CE1+CBM1 (1): 10085
CE4 (23): 10396; 17584; 12446; 2089; 3526; 14748; 7907; 8310; 5313; 12070; 17583; 8309; 7906; 1765; 2279; 8305; 457; 1766; 3524; 3810; 3523; 8475; 3527
CE5 (3): 8531; 5791; 13582
CE8 (7): 12371; 2212; 11989; 14378; 3742; 14377; 11987
CE9 (2): 12605; 12617
CE12 (7): 6746; 10714; 7107; 16570; 6745; 16571; 16815
CE15 (1): 10484
CE15+CBM1 (1): 1808
CE16 (3): 9; 17459; 8002
CE16+CE16 (1): 17316
CEnc (4): 17471; 10498; 1608; 7334
AA1 (30): 12231; 12255; 5722; 1199; 12226; 5719; 3919; 4556; 5628; 11127; 6913; 5519; 11125; 3585; 7847; 16959; 11159; 1131; 7843; 5066; 9817; 7844; 1012; 1134; 7784; 9866; 13893; 11158; 911; 5056
AA2 (3): 4791; 10026; 16432
AA3 (66): 10018; 13139; 13922; 9761; 3106; 13312; 12958; 1966; 16268; 12401; 9576; 9084; 7157; 10178; 6542; 12260; 604; 14627; 17842; 12957; 4644; 5653; 10020; 7160; 17240; 16957; 16267; 17032; 7812; 2088; 10661; 5658; 7505; 5854; 4639; 13140; 14334; 12956; 5659; 4643; 2591; 9086; 12173; 7504; 15990; 7159; 13065; 9097; 9765; 13138; 12863; 10019; 4573; 4219; 1965; 9574; 14335; 13918; 7756; 2478; 9570; 7503; 15982; 4225; 10021; 1591
AA3+AA3 (1): 4638
AA5 (9): 14634; 9592; 15071; 13544; 15072; 9357; 11088; 14635; 15073
AA6 (1): 15496
AA7 (8): 4660; 15244; 1257; 2507; 1253; 1021; 1254; 1027
AA8 (1): 14434
AA8+AA3 (2): 4687; 1672
AA9 (23): 8812; 5801; 8873; 6595; 3382; 6812; 10727; 3528; 14063; 1349; 6597; 17233; 10736; 12808; 14895; 6817; 6813; 6596; 3693; 10666; 12809; 12045; 3694
AA9+CBM1 (2): 3591; 3381
AA12 (1): 12816
AA14 (1): 15799
AA16 (4): 16822; 16814; 14649; 14955
CBM1 (3): 14003; 2740; 8853
CBM1+CE16 (2): 8; 17315
CBM1+GH10 (1): 8144
CBM1+GH12 (1): 14620
CBM1+GH5 (1): 3415
CBM1+GH51 (1): 13587
CBM1+GH6 (3): 8394; 8392; 11546
CBM8+GH44 (1): 3866
CBM12 (1): 8780
CBM13 (6): 10668; 5994; 2820; 10663; 10621; 2819
CBM18+CBM18+GH18 (1): 1863
CBM18+GH16 (1): 1401
CBM18+GH18 (1): 14734
CBM21 (3): 9217; 11323; 13703
CBM48 (1): 9693
CBM48+GH13 (1): 7698
CBM50 (2): 11309; 16666
CBM50+CBM50 (1): 15098
CBM50+CBM50+CBM50+CBM50 (1): 1864
CBM50+CBM50+CBM50+CBM50+CBM50 (1): 14732
CBMnc (2): 1754; 10623

Name of this entry: Moniliophthora roreri MCA 2997 (MroMCA2997_1).